Vesicle trafficking > post-Golgi trafficking > vesicle tethering > GARP/EARP complexes > component VPS53/HIT1
Dioscorea dumetorum, MapMan bin assignment (PLAZA 5.0)

Identifier: 22.3.4.8.3
Parent bin: Vesicle trafficking > post-Golgi trafficking > vesicle tethering > GARP/EARP complexes

Genes assigned to this bin (1):
- DDU565G0265
